Organism: Beta vulgaris subsp. vulgaris
Source: MapMan bin assignment (MapMan store resource 534)

Genes assigned to this bin (2):
- bv7_171450_itwi
- bv9_218530_cphe

MapMan bin: Cell division > cytokinesis > phragmoplast microtubule organization > regulatory protein (Kinesin-12) of phragmoplast integrity
Identifier: 13.4.3.7
Parent bin: Cell division > cytokinesis > phragmoplast microtubule organization
